TGF-beta signaling pathway - Drosophila yakuba
KEGG pathway dya04350
Organism: Drosophila yakuba (Eukaryotes > Animals > Insects > Diptera)
The steps and any description are KEGG's general ones. This genome's genes are matched to them by orthology.
Class: Environmental Information Processing > Signal transduction

The transforming growth factor-beta (TGF-beta) family members, which include TGF-betas, activins and bone morphogenetic proteins (BMPs), are structurally related secreted cytokines found in species ranging from worms and insects to mammals. A wide spectrum of cellular functions such as proliferation, apoptosis, differentiation and migration are regulated by TGF-beta family members. TGF-beta family member binds to the Type II receptor and recruits Type I, whereby Type II receptor phosphorylates and activates Type I. The Type I receptor, in turn, phosphorylates receptor-activated Smads ( R-Smads: Smad1, Smad2, Smad3, Smad5, and Smad8). Once phosphorylated, R-Smads associate with the co-mediator Smad, Smad4, and the heteromeric complex then translocates into the nucleus. In the nucleus, Smad complexes activate specific genes through cooperative interactions with other DNA-binding and coactivator (or co-repressor) proteins.

Interactions and regulation (reference wiring, genes placed by orthology)
  Key: -> activation, -| inhibition, => induced expression, =| repressed expression, --- binding, -+- dissociation, ..> indirect effect, -/- lost interaction, ... state change.
  Dyak_dpp -> Dyak_GE19007 [BMPR1B]/Dyak_GE19150 [ACVR1]
  Dyak_GE19007 [BMPR1B]/Dyak_GE19150 [ACVR1] -> Dyak_GE14935 [SMAD1] (phosphorylation)
  Dyak_GE19007 [BMPR1B]/Dyak_GE19150 [ACVR1] --- Dyak_GE20653 [BMPR2]; Dyak_GE12474 [NEO1]
  Dyak_GE14488 [INHBB] -> Dyak_GE19007 [BMPR1B]/Dyak_GE19150 [ACVR1]
  Dyak_sog -| Dyak_dpp/Dyak_GE14331 [BMP7]
  Dyak_dpp/Dyak_GE14331 [BMP7] -> Dyak_GE20653 [BMPR2]
  Dyak_GE14935 [SMAD1] -> Dyak_GE10952 [SMAD4]
  the complex of Dyak_GE10952 [SMAD4] + Dyak_GE14935 [SMAD1] => Dyak_emc
  Dyak_GE11327 [ERK] -| Dyak_GE14935 [SMAD1]; Dyak_GE17479 [SMAD3]
  Dyak_GE17479 [SMAD3] -> Dyak_GE10952 [SMAD4]
  Dyak_l(2)k09913/Dyak_GE20516 [TMEM53] -| Dyak_GE14935 [SMAD1]
  Dyak_GE14363 [LEMD3] -| Dyak_GE14935 [SMAD1]; Dyak_GE17479 [SMAD3]
  Dyak_GE19244 [TGFBR1] -> Dyak_GE17479 [SMAD3] (phosphorylation)
  Dyak_GE24606 [SMAD6] -| Dyak_GE17479 [SMAD3]; Dyak_GE14935 [SMAD1]
  Dyak_GE24606 [SMAD6] --- Dyak_GE11881 [SMURF]
  Dyak_GE11881 [SMURF] -| Dyak_GE19244 [TGFBR1]
  Dyak_GE12197 [MADHIP] -+- Dyak_GE17479 [SMAD3]
  the complex of Dyak_GE10952 [SMAD4] + Dyak_GE17479 [SMAD3] -> the complex of Dyak_GE12526 [TFDP1] + Dyak_GE13001 [E2F4_5] + Dyak_GE16567 [RBL1]/Dyak_GE24354 [RBL1]
  the complex of Dyak_GE12526 [TFDP1] + Dyak_GE13001 [E2F4_5] + Dyak_GE16567 [RBL1]/Dyak_GE24354 [RBL1] =| Dyak_GE16299 [MYC]
  the complex of Dyak_skpA group (Dyak_skpA, Dyak_GE11566 [SKP1], Dyak_GE13476 [SKP1], Dyak_GE28233 [SKP1], Dyak_GE28646 [SKP1]) + Dyak_GE19156 [CUL1]/Dyak_GE20083 [CUL1] + Dyak_GE16630 [RBX1]/Dyak_GE17622 [RBX1]/Dyak_GE21084 [RBX1] -| Dyak_GE17479 [SMAD3]
  Dyak_GE18322 [SKI] --- the complex of Dyak_GE16202 [NCOR1] + Dyak_Rpd3 + Dyak_GE13437 [SIN3A]
  the complex of Dyak_GE18322 [SKI] + Dyak_GE16202 [NCOR1] + Dyak_Rpd3 + Dyak_GE13437 [SIN3A] -| Dyak_GE10952 [SMAD4]
  Dyak_GE13442 [TGIF1] -| Dyak_GE17479 [SMAD3]
  Dyak_GE14488 [INHBB] -> Dyak_GE26437 [ACVR2B]
  Dyak_GE19150 [ACVR1] -> Dyak_GE17479 [SMAD3] (phosphorylation)
  Dyak_GE11751 [RHOA] -> Dyak_GE15957 [ROCK1]
  Dyak_Pp2A-29B/Dyak_GE14639 [PPP2C] -> Dyak_GE20533 [RPS6KB] (dephosphorylation)

Genes
  Dyak_GE10952: uncharacterized protein, isoform A [K04501]
  Dyak_GE11327: uncharacterized protein [K04371; EC 2.7.11.24]
  Dyak_GE11566: uncharacterized protein [K03094]
  Dyak_GE11751: uncharacterized protein, isoform A [K04513]
  Dyak_GE11881: uncharacterized protein [K04678; EC 2.3.2.26]
  Dyak_GE12197: uncharacterized protein, isoform A [K04679]
  Dyak_GE12474: uncharacterized protein, isoform B [K06766]
  Dyak_GE12526: uncharacterized protein, isoform A [K04683]
  Dyak_GE13001: uncharacterized protein [K04682]
  Dyak_GE13437: uncharacterized protein, isoform C [K11644]
  Dyak_GE13442: uncharacterized protein, isoform B [K19383]
  Dyak_GE13476: uncharacterized protein [K03094]
  Dyak_l(2)k09913 (Dyak_GE14258): lethal (2) k09913, isoform A [K28359]
  Dyak_GE14331: uncharacterized protein [K16621]
  Dyak_GE14363: uncharacterized protein, isoform A [K19410]
  Dyak_GE14488: uncharacterized protein, isoform E [K22687]
  Dyak_GE14639: uncharacterized protein [K04382; EC 3.1.3.16]
  Dyak_GE14935: uncharacterized protein, isoform B [K04676]
  Dyak_GE15438: uncharacterized protein, isoform B [K04498; EC 2.3.1.48]
  Dyak_GE15957: uncharacterized protein, isoform E [K04514; EC 2.7.11.39]
  Dyak_sog (Dyak_GE16035): sog [K04657]
  Dyak_GE16202: uncharacterized protein [K04650]
  Dyak_GE16299: uncharacterized protein [K04377]
  Dyak_GE16567: uncharacterized protein [K04681]
  Dyak_GE16630: uncharacterized protein [K03868; EC 2.3.2.32]
  Dyak_skpA (Dyak_GE16631): skpA [K03094]
  Dyak_GE17479: uncharacterized protein [K23605]
  Dyak_GE17622: uncharacterized protein [K03868; EC 2.3.2.32]
  Dyak_dpp (Dyak_GE18157): decapentaplegic, isoform B [K04662]
  Dyak_GE18322: uncharacterized protein [K26503]
  Dyak_GE18463: uncharacterized protein, isoform A [K23377]
  Dyak_Pp2A-29B (Dyak_GE18761): Pp2A-29B, isoform A [K03456]
  Dyak_GE19007: uncharacterized protein, isoform A [K13578; EC 2.7.11.30]
  Dyak_GE19150: uncharacterized protein [K04675; EC 2.7.11.30]
  Dyak_GE19156: uncharacterized protein, isoform A [K03347]
  Dyak_GE19244: uncharacterized protein, isoform A [K04674; EC 2.7.11.30]
  Dyak_GE20083: uncharacterized protein, isoform A [K03347]
  Dyak_GE20516: uncharacterized protein, isoform A [K28359]
  Dyak_GE20533: uncharacterized protein [K04688; EC 2.7.11.1]
  Dyak_GE20653: uncharacterized protein [K04671; EC 2.7.11.30]
  Dyak_GE21084: uncharacterized protein [K03868; EC 2.3.2.32]
  Dyak_emc (Dyak_GE21098): emc [K17696]
  Dyak_Rpd3 (Dyak_GE21462): Rpd3 [K06067; EC 3.5.1.98]
  Dyak_GE24354: uncharacterized protein [K04681]
  Dyak_GE24606: uncharacterized protein [K04677]
  Dyak_GE26437: uncharacterized protein [K13596; EC 2.7.11.30]
  Dyak_GE28233: uncharacterized protein [K03094]
  Dyak_GE28646: uncharacterized protein [K03094]
